A KEGG organism pathway
Organism: Acidipropionibacterium jensenii (Prokaryotes > Bacteria > Actinomycetota > Acidipropionibacterium)
Projected from a reference pathway through KEGG orthologs, so not all of it need apply to this organism.
Only part of this genome's gene assignments is listed here.

[Reactions]
  Succinate + Quinone => Fumarate + Hydroquinone. Quinone + Succinate <=> Hydroquinone + Fumarate (R02164, EC 1.3.5.1). Catalysed by succinate dehydrogenase flavoprotein subunit: sdhA (C0Z10_04920), sdhA (C0Z10_07505); succinate dehydrogenase iron-sulfur subunit: C0Z10_04925, C0Z10_07500; succinate dehydrogenase cytochrome b subunit: C0Z10_04915, C0Z10_07510.
  Ubiquinone + NADH + H+ => Ubiquinol + NAD+. Ubiquinone + NADH + H+ + 4 H+ <=> Ubiquinol + NAD+ + 4 H+ (R11945, EC 7.1.1.2). Catalysed by NADH-quinone oxidoreductase subunit A: C0Z10_02765; NADH-quinone oxidoreductase subunit B: C0Z10_02770; NADH-quinone oxidoreductase subunit C: C0Z10_02775; NADH-quinone oxidoreductase subunit D: C0Z10_02780; NADH-quinone oxidoreductase subunit E: C0Z10_02785; NADH-quinone oxidoreductase subunit F: C0Z10_02790; NADH-quinone oxidoreductase subunit G: C0Z10_02795; NADH-quinone oxidoreductase subunit H: C0Z10_02800; NADH-quinone oxidoreductase subunit I: C0Z10_02805; NADH-quinone oxidoreductase subunit J: C0Z10_02810; NADH-quinone oxidoreductase subunit K: C0Z10_02815; NADH-quinone oxidoreductase subunit L: C0Z10_02820; NADH-quinone oxidoreductase subunit M: C0Z10_02825; NADH-quinone oxidoreductase subunit N: C0Z10_02830.

[Other genes on the map]
  C0Z10_11715: cytochrome ubiquinol oxidase subunit I [K00425; EC 7.1.1.7]
  cydB (C0Z10_11720): cytochrome d ubiquinol oxidase subunit II [K00426; EC 7.1.1.7]
  C0Z10_02310: RNA degradosome polyphosphate kinase [K00937; EC 2.7.4.1]
  C0Z10_01900: inorganic pyrophosphatase [K01507; EC 3.6.1.1]
  atpB (C0Z10_05820): F-type H+-transporting ATPase subunit a [K02108]
  C0Z10_05830: F0F1 ATP synthase subunit B [K02109]
  atpE (C0Z10_05825): F-type H+-transporting ATPase subunit c [K02110]
  C0Z10_05840: F0F1 ATP synthase subunit alpha [K02111; EC 7.1.2.2, 7.2.2.1]
  atpD (C0Z10_05850): F0F1 ATP synthase subunit beta [K02112; EC 7.1.2.2, 7.2.2.1]
  C0Z10_05855: F0F1 ATP synthase subunit epsilon [K02114]
  C0Z10_04420: protoheme IX farnesyltransferase [K02257; EC 2.5.1.141]
  C0Z10_04430: cytochrome oxidase assembly protein [K02259; EC 1.17.99.9]
  C0Z10_08980: cytochrome C oxidase subunit I [K02259; EC 1.17.99.9]
  ctaD (C0Z10_08775): cytochrome c oxidase subunit I [K02274; EC 7.1.1.9]
  coxB (C0Z10_08780): cytochrome c oxidase subunit II [K02275; EC 7.1.1.9]
  C0Z10_08735: heme-copper oxidase subunit III [K02276; EC 7.1.1.9]
  C0Z10_11865: NAD(P)/FAD-dependent oxidoreductase [K03885; EC 1.6.5.9]
  C0Z10_08740: cystathionine beta-lyase [K03889; EC 7.1.1.8]
  C0Z10_08745: Rieske (2Fe-2S) protein [K03890; EC 7.1.1.8]
  C0Z10_08750: ubiquinol-cytochrome c reductase cytochrome b subunit [K03891; EC 7.1.1.8]
  ppk2 (C0Z10_12715): polyphosphate kinase 2 [K22468; EC 2.7.4.34]
  C0Z10_08770: cytochrome c oxidase subunit 4 [K27109; EC 7.1.1.9]

This pathway is Oxidative phosphorylation - Acidipropionibacterium jensenii.
KEGG pathway aji00190
Class: Metabolism > Energy metabolism

[Modules complete in this genome]
  NADH:quinone oxidoreductase, prokaryotes (M00144)
  Cytochrome bc1 complex respiratory unit (M00151)
  Cytochrome c oxidase, prokaryotes (M00155)
  F-type ATPase, prokaryotes and chloroplasts (M00157)
